Inorganic Ion Transport and Metabolism in Geoglobus acetivorans
Subsystem of KBase model GCF_000789255.1, a genome-scale metabolic model of Geoglobus acetivorans. It holds 7 reactions and 8 genes.
The model file names no subsystems; reactions are grouped by the subsystem or pathway that their identifiers have in BiGG, VMH, KEGG or MetaCyc, so a group may be only a fragment of its pathway.

1. Cadmium-translocating P-type ATPase (rxn05516_c0), EC 3.6.3.3, 3.6.3.46, 3.A.3.-.-
   H2O [cytosol] + ATP [cytosol] + Cd2+ [cytosol] => ADP [cytosol] + Phosphate [cytosol] + H+ [cytosol] + Cd2+ [extracellular space]
   Genes: GACE_RS10195 and GACE_RS03115 and GACE_RS10190

2. iron (II) transport via ABC system (rxn05555_c0)
   H2O [cytosol] + ATP [cytosol] + Fe2+ [extracellular space] => ADP [cytosol] + Phosphate [cytosol] + H+ [cytosol] + Fe2+ [cytosol]
   Genes: feoB

3. phosphate-transporting ATPase (rxn05145_c0), EC 3.6.3.27, 3.A.1.7.-, 7.3.2.1
   H2O [cytosol] + ATP [cytosol] + Phosphate [extracellular space] <=> ADP [cytosol] + 2 Phosphate [cytosol] + H+ [cytosol]
   Genes: pstC and pstA and pstB and GACE_RS03995

4. ATP phosphohydrolase (ferric-ion-transporting) (rxn05195_c0), EC 3.6.3.30, 7.2.2.e
   H2O [cytosol] + ATP [cytosol] + fe3 [extracellular space] => ADP [cytosol] + Phosphate [cytosol] + H+ [cytosol] + fe3 [cytosol]

5. Mercury (Hg+2) ABC transporter (rxn10343_c0)
   H2O [cytosol] + ATP [cytosol] + Hg2+ [cytosol] => ADP [cytosol] + Phosphate [cytosol] + H+ [cytosol] + Hg2+ [extracellular space]
   Genes: GACE_RS10195 and GACE_RS03115 and GACE_RS10190

6. Hydrogen sulfide oxidation (rxn08688_c0)
   Sulfate + H+ => 2 O2 + H2S  (cytosol)

7. nitrite transport in via proton symport, reversible (rxn05625_c0)
   H+ [cytosol] + Nitrite [cytosol] => H+ [extracellular space] + Nitrite [extracellular space]

Genes: GACE_RS10195, GACE_RS03115, GACE_RS10190, feoB, pstC, pstA, pstB, GACE_RS03995